Organism: Amycolatopsis camponoti. Proteins placed by automatic annotation (unreviewed entries).

Member. Genes: AA23TX_08689 (A0A6I8M4V7)
  C-terminal L-cysteinyl-[HypE protein] + carbamoyl phosphate + ATP + H2O = C-terminal S-carboxamide-L-cysteinyl-[HypE protein] + AMP + phosphate + diphosphate + H(+) [RHEA:55636]

Pathway: [NiFe] hydrogenase maturation (protein modification) in Amycolatopsis camponoti.
